Organism: Mycobacteroides franklinii. Proteins placed by automatic annotation (unreviewed entries).

Member: tRNA (guanine(46)-N(7))-methyltransferase (EC 2.1.1.33). Genes: trmB (CCUG63697_02822, A0A4R8R546)
  guanosine(46) in tRNA + S-adenosyl-L-methionine = N(7)-methylguanosine(46) in tRNA + S-adenosyl-L-homocysteine [RHEA:42708]

Pathway: N(7)-methylguanine-tRNA biosynthesis (trna modification) in Mycobacteroides franklinii.
